Organism: Methanoculleus bourgensis, genome GCF_900036045.1 (Euryarchaeota); 3 of 12 orthologous groups of one pathway present.

- MenH, 2-succinyl-6-hydroxy-2,4-cyclohexadiene-1-carboxylate synthase (COG0596; EC 4.2.99.20): MAB1_RS07385 (WP_062263822.1, 228 aa), MAB1_RS13870 (WP_074176122.1, 253 aa)
  5-enolpyruvoyl-6-hydroxy-2-succinyl-cyclohex-3-ene-1-carboxylate = (1R,6R)-6-hydroxy-2-succinyl-cyclohexa-2,4-diene-1-carboxylate + pyruvate
- MenE/FadK, O-succinylbenzoic acid-CoA ligase (COG0318; EC 6.2.1.26): MAB1_RS05560 (WP_062263111.1, 566 aa), MAB1_RS06855 (WP_062263579.1, 508 aa), MAB1_RS10850 (WP_014868002.1, 494 aa)
  2-succinylbenzoate + ATP + CoA = 2-succinylbenzoyl-CoA + AMP + diphosphate
- MenA, 1,4-dihydroxy-2-naphthoate polyprenyltransferase (COG1575; EC 2.5.1.74): MAB1_RS13115 (WP_062266095.1, 307 aa)
  an all-trans-polyprenyl diphosphate + 1,4-dihydroxy-2-naphthoate + H(+) = a 2-demethylmenaquinol + CO2 + diphosphate
Not found in this genome: MenF (COG1169), MenD (COG1165), MenC (COG1441), MenB (COG0447), FadM (COG0824), MqnA (COG1427), Add (COG1816), MtnN (COG0775), MqnD (COG2107)

Pathway or system: Menaquinone biosynthesis.
